One subsystem of Gut microbiome atlas model msp_0796, a genome-scale metabolic model of unclassified Clostridiales 4 (metagenomic species pangenome msp_0796): 13 reactions.
The model file names no subsystems; reactions are grouped by the subsystem or pathway that their identifiers have in BiGG, VMH, KEGG or MetaCyc, so a group may be only a fragment of its pathway.

1. ATP:D-ribose 5-phosphotransferase, EC 2.7.1.15
   ATP + D-Ribose => ADP + ribose-5-phosphate  (cytosol)

2. ATP:D-ribose-5-phosphate pyrophosphotransferase, EC 2.7.6.1
   ATP + ribose-5-phosphate => AMP + PRPP  (cytosol)

3. D-Ribose-5-phosphate ketol-isomerase, EC 5.3.1.6
   ribose-5-phosphate <=> D-Ribulose5-phosphate  (cytosol)

4. D-Ribulose-5-phosphate 3-epimerase, EC 5.1.3.1
   D-Ribulose5-phosphate <=> D-Xylulose5-phosphate  (cytosol)

5. D-Ribose 1,5-phosphomutase, EC 5.4.2.2, 5.4.2.7
   Ribose 1-phosphate <=> ribose-5-phosphate  (cytosol)

6. beta-D-Glucose:NAD+ 1-oxoreductase, EC 1.1.1.47
   NAD + beta-D-Glucose <=> NADH + H+ + Gluconolactone  (cytosol)

7. beta-D-Glucose:NADP+ 1-oxoreductase, EC 1.1.1.47
   NADP + beta-D-Glucose <=> NADPH + H+ + Gluconolactone  (cytosol)

8. ATP:2-dehydro-3-deoxy-D-gluconate 6-phosphotransferase, EC 2.7.1.45
   ATP + 2-keto-3-deoxygluconate => ADP + 2-Keto-3-deoxy-6-phosphogluconate  (cytosol)

9. 2-dehydro-3-deoxy-D-gluconate-6-phosphate, EC 4.1.2.14
   2-Keto-3-deoxy-6-phosphogluconate <=> Pyruvate + Glyceraldehyde3-phosphate  (cytosol)

10. 2-Deoxy-D-ribose-5-phosphate acetaldehyde-lyase, EC 4.1.2.4
   deoxyribose-5-phosphate <=> Acetaldehyde + Glyceraldehyde3-phosphate  (cytosol)

11. Sedoheptulose-7-phosphate:D-glyceraldehyde-3-phosphate, EC 2.2.1.1
   Glyceraldehyde3-phosphate + Sedoheptulose7-phosphate => ribose-5-phosphate + D-Xylulose5-phosphate  (cytosol)

12. 2-Deoxy-D-ribose 1-phosphate 1,5-phosphomutase, EC 5.4.2.7
   deoxyribose-1-phosphate <=> deoxyribose-5-phosphate  (cytosol)

13. Deoxyribokinase, EC 2.7.1.15
   ADP + deoxyribose-5-phosphate <=> ATP + Thyminose  (cytosol)

Subsystem: Pentose phosphate pathway